# Fatty acid biosynthesis - Nocardia gipuzkoensis
KEGG pathway ngp00061
Organism: Nocardia gipuzkoensis (Prokaryotes > Bacteria > Actinomycetota > Nocardia)
Genes are placed on KEGG's reference pathway by orthology. The organism may not use every step.
Only part of this genome's gene assignments is listed here.
Class: Metabolism > Lipid metabolism

## Fatty acid biosynthesis, elongation (module M00083, complete in this genome)
1. Acetyl-[acyl-carrier protein] + Malonyl-[acyl-carrier protein] => Acetoacetyl-[acp]. Acetyl-[acyl-carrier protein] + Malonyl-[acyl-carrier protein] <=> Acetoacetyl-[acp] + CO2 + Acyl-carrier protein (R04355, EC 2.3.1.179, 2.3.1.-). Catalysed by 3-oxoacyl-[acyl-carrier-protein] synthase II: LTT66_01585; fatty acid synthase, bacteria type: LTT66_05205.
2. Acetoacetyl-[acp] <=> (3R)-3-Hydroxybutanoyl-[acyl-carrier protein]. (3R)-3-Hydroxybutanoyl-[acyl-carrier protein] + NADP+ <=> Acetoacetyl-[acp] + NADPH + H+ (R04533, EC 1.1.1.100, 2.3.1.-). Catalysed by 3-oxoacyl-[acyl-carrier protein] reductase: fabG (LTT66_00935), LTT66_10595, LTT66_14395, LTT66_21905, LTT66_24650, LTT66_27760, fabG (LTT66_28075), LTT66_32755, LTT66_34260, LTT66_36765; fatty acid synthase, bacteria type: LTT66_05205.
3. (3R)-3-Hydroxybutanoyl-[acyl-carrier protein] <=> But-2-enoyl-[acyl-carrier protein]. (3R)-3-Hydroxybutanoyl-[acyl-carrier protein] <=> But-2-enoyl-[acyl-carrier protein] + H2O (R04428, EC 2.3.1.-). Catalysed by fatty acid synthase, bacteria type: LTT66_05205.
4. But-2-enoyl-[acyl-carrier protein] <=> Butyryl-[acp]. Butyryl-[acp] + NAD+ <=> But-2-enoyl-[acyl-carrier protein] + NADH + H+ (R04429, EC 2.3.1.-). Catalysed by fatty acid synthase, bacteria type: LTT66_05205.
5. Butyryl-[acp] + Malonyl-[acyl-carrier protein] => 3-Oxohexanoyl-[acp]. Butyryl-[acp] + Malonyl-[acyl-carrier protein] <=> 3-Oxohexanoyl-[acp] + CO2 + Acyl-carrier protein (R04952, EC 2.3.1.179, 2.3.1.-). Catalysed by 3-oxoacyl-[acyl-carrier-protein] synthase II: LTT66_01585; fatty acid synthase, bacteria type: LTT66_05205.
6. 3-Oxohexanoyl-[acp] <=> (3R)-3-Hydroxyhexanoyl-[acyl-carrier protein]. (3R)-3-Hydroxyhexanoyl-[acyl-carrier protein] + NADP+ <=> 3-Oxohexanoyl-[acp] + NADPH + H+ (R04953, EC 1.1.1.100, 2.3.1.-). Catalysed by 3-oxoacyl-[acyl-carrier protein] reductase: fabG, LTT66_10595, LTT66_14395, LTT66_21905, LTT66_24650, LTT66_27760, LTT66_32755, LTT66_34260, LTT66_36765; fatty acid synthase, bacteria type: LTT66_05205.
7. (3R)-3-Hydroxyhexanoyl-[acyl-carrier protein] <=> trans-Hex-2-enoyl-[acp]. (3R)-3-Hydroxyhexanoyl-[acyl-carrier protein] <=> trans-Hex-2-enoyl-[acp] + H2O (R04954, EC 2.3.1.-). Catalysed by fatty acid synthase, bacteria type: LTT66_05205.
8. trans-Hex-2-enoyl-[acp] <=> Hexanoyl-[acp]. Hexanoyl-[acp] + NAD+ <=> trans-Hex-2-enoyl-[acp] + NADH + H+ (R04955, EC 2.3.1.-). Catalysed by fatty acid synthase, bacteria type: LTT66_05205.
9. Hexanoyl-[acp] + Malonyl-[acyl-carrier protein] => 3-Oxooctanoyl-[acp]. Hexanoyl-[acp] + Malonyl-[acyl-carrier protein] <=> 3-Oxooctanoyl-[acp] + CO2 + Acyl-carrier protein (R04957, EC 2.3.1.179, 2.3.1.-). Catalysed by 3-oxoacyl-[acyl-carrier-protein] synthase II: LTT66_01585; fatty acid synthase, bacteria type: LTT66_05205.
10. 3-Oxooctanoyl-[acp] <=> (3R)-3-Hydroxyoctanoyl-[acyl-carrier protein]. (3R)-3-Hydroxyoctanoyl-[acyl-carrier protein] + NADP+ <=> 3-Oxooctanoyl-[acp] + NADPH + H+ (R04536, EC 1.1.1.100, 2.3.1.-). Catalysed by 3-oxoacyl-[acyl-carrier protein] reductase: fabG, LTT66_10595, LTT66_14395, LTT66_21905, LTT66_24650, LTT66_27760, LTT66_32755, LTT66_34260, LTT66_36765; fatty acid synthase, bacteria type: LTT66_05205.
11. (3R)-3-Hydroxyoctanoyl-[acyl-carrier protein] <=> trans-Oct-2-enoyl-[acp]. (3R)-3-Hydroxyoctanoyl-[acyl-carrier protein] <=> trans-Oct-2-enoyl-[acp] + H2O (R04537, EC 2.3.1.-). Catalysed by fatty acid synthase, bacteria type: LTT66_05205.
12. trans-Oct-2-enoyl-[acp] <=> Octanoyl-[acp]. Octanoyl-[acp] + NAD+ <=> trans-Oct-2-enoyl-[acp] + NADH + H+ (R04958, EC 2.3.1.-). Catalysed by fatty acid synthase, bacteria type: LTT66_05205.
13. Octanoyl-[acp] + Malonyl-[acyl-carrier protein] => 3-Oxodecanoyl-[acp]. Octanoyl-[acp] + Malonyl-[acyl-carrier protein] <=> 3-Oxodecanoyl-[acp] + CO2 + Acyl-carrier protein (R04960, EC 2.3.1.179, 2.3.1.-). Catalysed by 3-oxoacyl-[acyl-carrier-protein] synthase II: LTT66_01585; fatty acid synthase, bacteria type: LTT66_05205.
14. 3-Oxodecanoyl-[acp] <=> (3R)-3-Hydroxydecanoyl-[acyl-carrier protein]. (3R)-3-Hydroxydecanoyl-[acyl-carrier protein] + NADP+ <=> 3-Oxodecanoyl-[acp] + NADPH (R04534, EC 1.1.1.100, 2.3.1.-). Catalysed by 3-oxoacyl-[acyl-carrier protein] reductase: fabG, LTT66_10595, LTT66_14395, LTT66_21905, LTT66_24650, LTT66_27760, LTT66_32755, LTT66_34260, LTT66_36765; fatty acid synthase, bacteria type: LTT66_05205.
15. (3R)-3-Hydroxydecanoyl-[acyl-carrier protein] <=> trans-Dec-2-enoyl-[acp]. (3R)-3-Hydroxydecanoyl-[acyl-carrier protein] <=> trans-Dec-2-enoyl-[acp] + H2O (R04535, EC 2.3.1.-). Catalysed by fatty acid synthase, bacteria type: LTT66_05205.
16. trans-Dec-2-enoyl-[acp] <=> Decanoyl-[acp]. Decanoyl-[acp] + NAD+ <=> trans-Dec-2-enoyl-[acp] + NADH + H+ (R04961, EC 2.3.1.-). Catalysed by fatty acid synthase, bacteria type: LTT66_05205.
17. Decanoyl-[acp] + Malonyl-[acyl-carrier protein] => 3-Oxododecanoyl-[acp]. Decanoyl-[acp] + Malonyl-[acyl-carrier protein] <=> 3-Oxododecanoyl-[acp] + CO2 + Acyl-carrier protein (R04963, EC 2.3.1.179, 2.3.1.-). Catalysed by 3-oxoacyl-[acyl-carrier-protein] synthase II: LTT66_01585; fatty acid synthase, bacteria type: LTT66_05205.
18. 3-Oxododecanoyl-[acp] <=> (3R)-3-Hydroxydodecanoyl-[acyl-carrier protein]. (3R)-3-Hydroxydodecanoyl-[acyl-carrier protein] + NADP+ <=> 3-Oxododecanoyl-[acp] + NADPH + H+ (R04964, EC 1.1.1.100, 2.3.1.-). Catalysed by 3-oxoacyl-[acyl-carrier protein] reductase: fabG, LTT66_10595, LTT66_14395, LTT66_21905, LTT66_24650, LTT66_27760, LTT66_32755, LTT66_34260, LTT66_36765; fatty acid synthase, bacteria type: LTT66_05205.
19. (3R)-3-Hydroxydodecanoyl-[acyl-carrier protein] <=> trans-Dodec-2-enoyl-[acp]. (3R)-3-Hydroxydodecanoyl-[acyl-carrier protein] <=> trans-Dodec-2-enoyl-[acp] + H2O (R04965, EC 2.3.1.-). Catalysed by fatty acid synthase, bacteria type: LTT66_05205.
20. trans-Dodec-2-enoyl-[acp] <=> Dodecanoyl-[acyl-carrier protein]. Dodecanoyl-[acyl-carrier protein] + NAD+ <=> trans-Dodec-2-enoyl-[acp] + NADH + H+ (R04724, EC 2.3.1.-). Catalysed by fatty acid synthase, bacteria type: LTT66_05205.
21. Dodecanoyl-[acyl-carrier protein] + Malonyl-[acyl-carrier protein] => 3-Oxotetradecanoyl-[acp]. Dodecanoyl-[acyl-carrier protein] + Malonyl-[acyl-carrier protein] <=> 3-Oxotetradecanoyl-[acp] + CO2 + Acyl-carrier protein (R04726, EC 2.3.1.179, 2.3.1.-). Catalysed by 3-oxoacyl-[acyl-carrier-protein] synthase II: LTT66_01585; fatty acid synthase, bacteria type: LTT66_05205.
22. 3-Oxotetradecanoyl-[acp] <=> (3R)-3-Hydroxytetradecanoyl-[acyl-carrier protein]. (3R)-3-Hydroxytetradecanoyl-[acyl-carrier protein] + NADP+ <=> 3-Oxotetradecanoyl-[acp] + NADPH + H+ (R04566, EC 1.1.1.100, 2.3.1.-). Catalysed by 3-oxoacyl-[acyl-carrier protein] reductase: fabG, LTT66_10595, LTT66_14395, LTT66_21905, LTT66_24650, LTT66_27760, LTT66_32755, LTT66_34260, LTT66_36765; fatty acid synthase, bacteria type: LTT66_05205.
23. (3R)-3-Hydroxytetradecanoyl-[acyl-carrier protein] <=> trans-Tetradec-2-enoyl-[acp]. (3R)-3-Hydroxytetradecanoyl-[acyl-carrier protein] <=> trans-Tetradec-2-enoyl-[acp] + H2O (R04568, EC 2.3.1.-). Catalysed by fatty acid synthase, bacteria type: LTT66_05205.
24. trans-Tetradec-2-enoyl-[acp] <=> Tetradecanoyl-[acp]. Tetradecanoyl-[acp] + NAD+ <=> trans-Tetradec-2-enoyl-[acp] + NADH + H+ (R04966, EC 2.3.1.-). Catalysed by fatty acid synthase, bacteria type: LTT66_05205.
25. Tetradecanoyl-[acp] + Malonyl-[acyl-carrier protein] => 3-Oxohexadecanoyl-[acp]. Tetradecanoyl-[acp] + Malonyl-[acyl-carrier protein] <=> 3-Oxohexadecanoyl-[acp] + CO2 + Acyl-carrier protein (R04968, EC 2.3.1.179, 2.3.1.-). Catalysed by 3-oxoacyl-[acyl-carrier-protein] synthase II: LTT66_01585; fatty acid synthase, bacteria type: LTT66_05205.
26. 3-Oxohexadecanoyl-[acp] <=> (3R)-3-Hydroxypalmitoyl-[acyl-carrier protein]. (3R)-3-Hydroxypalmitoyl-[acyl-carrier protein] + NADP+ <=> 3-Oxohexadecanoyl-[acp] + NADPH + H+ (R04543, EC 1.1.1.100, 2.3.1.-). Catalysed by 3-oxoacyl-[acyl-carrier protein] reductase: fabG, LTT66_10595, LTT66_14395, LTT66_21905, LTT66_24650, LTT66_27760, LTT66_32755, LTT66_34260, LTT66_36765; fatty acid synthase, bacteria type: LTT66_05205.
27. (3R)-3-Hydroxypalmitoyl-[acyl-carrier protein] <=> trans-Hexadec-2-enoyl-[acp]. (3R)-3-Hydroxypalmitoyl-[acyl-carrier protein] <=> trans-Hexadec-2-enoyl-[acp] + H2O (R04544, EC 2.3.1.-). Catalysed by fatty acid synthase, bacteria type: LTT66_05205.
28. trans-Hexadec-2-enoyl-[acp] <=> Hexadecanoyl-[acp]. Hexadecanoyl-[acp] + NAD+ <=> trans-Hexadec-2-enoyl-[acp] + NADH + H+ (R04969, EC 2.3.1.-). Catalysed by fatty acid synthase, bacteria type: LTT66_05205.

## Fatty acid biosynthesis, initiation (module M00082, complete in this genome)
1. Acetyl-CoA <=> Malonyl-CoA. ATP + Acetyl-CoA + HCO3- <=> ADP + Orthophosphate + Malonyl-CoA (R00742, EC 6.4.1.2). Catalysed by acetyl-CoA carboxylase, biotin carboxylase subunit: LTT66_00085, LTT66_26685; acetyl-CoA carboxylase biotin carboxyl carrier protein: LTT66_00090, LTT66_26625; acetyl-CoA/propionyl-CoA/long-chain acyl-CoA carboxylase, biotin carboxylase, biotin carboxyl carrier protein: LTT66_06515; acetyl-CoA/propionyl-CoA carboxylase carboxyl transferase subunit: LTT66_03325.
2. Malonyl-CoA => Malonyl-[acyl-carrier protein]. Malonyl-CoA + Acyl-carrier protein <=> CoA + Malonyl-[acyl-carrier protein] (R01626, EC 2.3.1.39, 2.3.1.-). Catalysed by [acyl-carrier-protein] S-malonyltransferase: LTT66_03340, LTT66_33260; fatty acid synthase, bacteria type: LTT66_05205.
3. From the substrate of step 1: Acetyl-CoA => Acetyl-[acyl-carrier protein]. Acetyl-CoA + Acyl-carrier protein <=> CoA + Acetyl-[acyl-carrier protein] (R01624, EC 2.3.1.-). Catalysed by fatty acid synthase, bacteria type: LTT66_05205.
4. Acetyl-[acyl-carrier protein] + Malonyl-[acyl-carrier protein] => Acetoacetyl-[acp]. Reaction R04355 (LTT66_01585, LTT66_05205), as in step 1 of module M00083.
Alternative to steps 3-4: Acetyl-CoA + Malonyl-[acyl-carrier protein] => Acetoacetyl-[acp]. Acetyl-CoA + Malonyl-[acyl-carrier protein] <=> Acetoacetyl-[acp] + CoA + CO2 (R10707, EC 2.3.1.180). Catalysed by 3-oxoacyl-[acyl-carrier-protein] synthase III: LTT66_10885, LTT66_26475, LTT66_36550, LTT66_36555.

## Further reactions
Hexadecanoic acid => Palmitoyl-CoA. ATP + Hexadecanoic acid + CoA <=> AMP + Palmitoyl-CoA + Diphosphate (R01280, EC 6.2.1.3). Catalysed by long-chain-fatty-acid---CoA ligase: LTT66_00125, LTT66_15720, LTT66_19325, LTT66_27730, LTT66_31965, LTT66_32465.
Acyl-[acyl-carrier protein] + Malonyl-[acyl-carrier protein] => 3-Oxoacyl-[acyl-carrier protein]. Acyl-[acyl-carrier protein] + Malonyl-[acyl-carrier protein] <=> 3-Oxoacyl-[acyl-carrier protein] + CO2 + Acyl-carrier protein (R02768, EC 2.3.1.179). Catalysed by 3-oxoacyl-[acyl-carrier-protein] synthase II: LTT66_01585.
3-Oxoacyl-[acyl-carrier protein] <=> (3R)-3-Hydroxyacyl-[acyl-carrier protein]. (3R)-3-Hydroxyacyl-[acyl-carrier protein] + NADP+ <=> 3-Oxoacyl-[acyl-carrier protein] + NADPH + H+ (R02767, EC 1.1.1.100). Catalysed by 3-oxoacyl-[acyl-carrier protein] reductase: fabG, LTT66_10595, LTT66_14395, LTT66_21905, LTT66_24650, LTT66_27760, LTT66_32755, LTT66_34260, LTT66_36765.
Hexadecanoyl-[acp] + Malonyl-[acyl-carrier protein] => 3-Oxostearoyl-[acp]. Hexadecanoyl-[acp] + Malonyl-[acyl-carrier protein] <=> 3-Oxostearoyl-[acp] + Acyl-carrier protein + CO2 (R07762, EC 2.3.1.179, 2.3.1.-). Catalysed by 3-oxoacyl-[acyl-carrier-protein] synthase II: LTT66_01585; fatty acid synthase, bacteria type: LTT66_05205.
3-Oxostearoyl-[acp] <=> (3R)-3-Hydroxyoctadecanoyl-[acyl-carrier protein]. 3-Oxostearoyl-[acp] + NADPH + H+ <=> (3R)-3-Hydroxyoctadecanoyl-[acyl-carrier protein] + NADP+ (R07763, EC 1.1.1.100, 2.3.1.-). Catalysed by 3-oxoacyl-[acyl-carrier protein] reductase: fabG, LTT66_10595, LTT66_14395, LTT66_21905, LTT66_24650, LTT66_27760, LTT66_32755, LTT66_34260, LTT66_36765; fatty acid synthase, bacteria type: LTT66_05205.
(3R)-3-Hydroxyoctadecanoyl-[acyl-carrier protein] <=> (2E)-Octadecenoyl-[acp]. (3R)-3-Hydroxyoctadecanoyl-[acyl-carrier protein] <=> (2E)-Octadecenoyl-[acp] + H2O (R07764, EC 2.3.1.-). Catalysed by fatty acid synthase, bacteria type: LTT66_05205.
(2E)-Octadecenoyl-[acp] <=> Octadecanoyl-[acyl-carrier protein]. (2E)-Octadecenoyl-[acp] + NADH + H+ <=> Octadecanoyl-[acyl-carrier protein] + NAD+ (R07765, EC 2.3.1.-). Catalysed by fatty acid synthase, bacteria type: LTT66_05205.
Octadecanoyl-[acyl-carrier protein] => Oleoyl-[acyl-carrier protein]. Octadecanoyl-[acyl-carrier protein] + 2 Reduced ferredoxin + Oxygen + 2 H+ <=> Oleoyl-[acyl-carrier protein] + 2 Oxidized ferredoxin + 2 H2O (R03370, EC 1.14.19.2). Catalysed by acyl-[acyl-carrier protein] desaturase: LTT66_00330, LTT66_06475, LTT66_16210, LTT66_18685, LTT66_29225, LTT66_32415, LTT66_35420.
Hexadecanoyl-[acp] => Hexadecenoyl-[acyl-carrier protein]. Hexadecanoyl-[acp] + 2 Reduced ferredoxin + Oxygen + 2 H+ <=> Hexadecenoyl-[acyl-carrier protein] + 2 Oxidized ferredoxin + 2 H2O (R08161, EC 1.14.19.2). Catalysed by acyl-[acyl-carrier protein] desaturase: LTT66_00330, LTT66_06475, LTT66_16210, LTT66_18685, LTT66_29225, LTT66_32415, LTT66_35420.
Hexadecanoyl-[acp] => Palmitoyl-CoA. Hexadecanoyl-[acp] + CoA <=> Palmitoyl-CoA + Acyl-carrier protein (R10700, EC 2.3.1.-). Catalysed by fatty acid synthase, bacteria type: LTT66_05205.
Long-chain fatty acid => Long-chain acyl-CoA. ATP + Long-chain fatty acid + CoA <=> AMP + Diphosphate + Long-chain acyl-CoA (R00390, EC 6.2.1.3). Catalysed by long-chain-fatty-acid---CoA ligase: LTT66_00125, LTT66_15720, LTT66_19325, LTT66_27730, LTT66_31965, LTT66_32465.
Malonyl-CoA + Acetyl-CoA => Long-chain acyl-CoA. Acetyl-CoA + n Malonyl-CoA + n NADPH + n NADH + 2n H+ <=> Long-chain acyl-CoA + n CoA + n CO2 + n NADP+ + n NAD+ + n H2O (R12328, EC 2.3.1.-). Catalysed by fatty acid synthase, bacteria type: LTT66_05205.

## Modules complete in this genome
beta-Oxidation, acyl-CoA synthesis (M00086)
Fatty acid biosynthesis, initiation (M00082)
Fatty acid biosynthesis, elongation (M00083)
